Organism: Trochodendron aralioides
Source: MapMan bin assignment (PLAZA 5.0)

Genes assigned to this bin (3):
- TAR636G3455
- TAR633G1751
- TAR636G0837

MapMan bin: Coenzyme metabolism > pyridoxalphosphate biosynthesis > pyridoxal 5'-phosphate synthase complex > glutaminase component
Identifier: 7.7.1.2
Parent bin: Coenzyme metabolism > pyridoxalphosphate biosynthesis > pyridoxal 5'-phosphate synthase complex
